Organism: Medicago truncatula
Source: MapMan bin assignment (PLAZA 5.0)

Regulator (1):
Medtr2g020620

Co-regulator (1):
Medtr5g092130

BHLH-Ib-class regulator (4):
Medtr1g048710 Medtr1g048720 Medtr1g048750 Medtr7g090410

MapMan bin: Nutrient uptake > metal homeostasis > copper > regulation
Identifier: 25.4.3.1
Parent bin: Nutrient uptake > metal homeostasis > copper
Child terms with annotated genes: Nutrient uptake > metal homeostasis > copper > regulation > copper homeostasis regulator (SPL7) (1); Nutrient uptake > metal homeostasis > copper > regulation > copper homeostasis co-regulator (KIN17) (1); Nutrient uptake > metal homeostasis > copper > regulation > bHLH-Ib-class iron/copper homeostasis regulator (4)
